UDP-alpha-D-glucuronate biosynthesis in Opisthorchis felineus

Class: Nucleotide-sugar biosynthesis. Proteins placed by automatic annotation (unreviewed entries).

Sub-pathway: UDP-alpha-D-glucuronate from UDP-alpha-D-glucose
Step 1 of 1: UDP-glucose 6-dehydrogenase (EC 1.1.1.22). Genes: CRM22_004609 (A0A4S2LV78)
  UDP-alpha-D-glucose + 2 NAD(+) + H2O = UDP-alpha-D-glucuronate + 2 NADH + 3 H(+) [RHEA:23596]
